# Amino acid metabolism > biosynthesis > glutamate family > glutamate-derived amino acids > ornithine > N-acetylglutamate-5-phosphate reductase

Organism: Trifolium pratense
Source: MapMan bin assignment (PLAZA 5.0)

Genes assigned to this bin (2):
- TPR.G14865
- TPR.G11154

Identifier: 4.1.1.1.1.3
Parent bin: Amino acid metabolism > biosynthesis > glutamate family > glutamate-derived amino acids > ornithine
